EMBL GEMs Dehalogenimonas lykanthroporepellens BL DC 9: Pentose phosphate pathway
Organism: Dehalogenimonas lykanthroporepellens BL DC 9
6 reactions and 6 genes.
The model file names no subsystems; reactions are grouped by the subsystem or pathway that their identifiers have in BiGG, VMH, KEGG or MetaCyc, so a group may be only a fragment of its pathway.

reaction | equation | compartment | EC | gene rule | PMID
GND: Phosphogluconate dehydrogenase | 6-Phospho-D-gluconate + NADP+ → CO2 + NADPH + D-Ribulose 5-phosphate | cytosol | 1.1.1.44 | WP_013218335.1 | -
RPE: Ribulose 5-phosphate 3-epimerase | D-Ribulose 5-phosphate ⇌ D-Xylulose 5-phosphate | cytosol | 5.1.3.1 | WP_049760351.1 | -
TKT1: Transketolase | Alpha-D-Ribose 5-phosphate + D-Xylulose 5-phosphate ⇌ Glyceraldehyde 3-phosphate + Sedoheptulose 7-phosphate | cytosol | 2.2.1.1 | WP_013218051.1 | -
TALA: Transaldolase | Glyceraldehyde 3-phosphate + Sedoheptulose 7-phosphate ⇌ D-Erythrose 4-phosphate + D-Fructose 6-phosphate | cytosol | 2.2.1.2 | WP_013218858.1 | -
TKT2: Transketolase | D-Erythrose 4-phosphate + D-Xylulose 5-phosphate ⇌ D-Fructose 6-phosphate + Glyceraldehyde 3-phosphate | cytosol | 2.2.1.1 | WP_013218051.1 | -
RPI: Ribose-5-phosphate isomerase | Alpha-D-Ribose 5-phosphate ⇌ D-Ribulose 5-phosphate | cytosol | 5.3.1.6 | WP_013218050.1 or WP_013218117.1 | -

Genes: WP_013218335.1, WP_049760351.1, WP_013218050.1, WP_013218117.1, WP_013218858.1, WP_013218051.1